N-Glycan biosynthesis - Hirundo rustica (Barn swallow)
KEGG pathway hrt00510
Organism: Hirundo rustica (Barn swallow) (Eukaryotes > Animals > Birds > Passeriformes)
The steps and any description are KEGG's general ones. This genome's genes are matched to them by orthology.
Class: Metabolism > Glycan biosynthesis and metabolism

N-glycans or asparagine-linked glycans are major constituents of glycoproteins in eukaryotes. N-glycans are covalently attached to asparagine with the consensus sequence of Asn-X-Ser/Thr by an N-glycosidic bond, GlcNAc b1- Asn. Biosynthesis of N-glycans begins on the cytoplasmic face of the ER membrane with the transferase reaction of UDP-GlcNAc and the lipid-like precursor P-Dol (dolichol phosphate) to generate GlcNAc a1- PP-Dol. After sequential addition of monosaccharides by ALG glycosyltransferases, the N-glycan precursor is attached by the OST (oligosaccharyltransferase) complex to the polypeptide chain that is being synthesized and translocated through the ER membrane. The protein-bound N-glycan precursor is subsequently trimmed, extended, and modified in the ER and Golgi by a complex series of reactions catalyzed by membrane-bound glycosidases and glycosyltransferases. N-glycans thus synthesized are classified into three types: high-mannose type, complex type, and hybrid type. Defects in N-glycan biosynthesis lead to a variety of human diseases known as congenital disorders of glycosylation.

N-glycan precursor biosynthesis (module M00055, complete in this genome)
Step 1: Dolichyl phosphate => N-Acetyl-D-glucosaminyldiphosphodolichol. UDP-N-acetyl-alpha-D-glucosamine + Dolichyl phosphate <=> UMP + N-Acetyl-D-glucosaminyldiphosphodolichol (R05969, EC 2.7.8.15). Catalysed by UDP-N-acetylglucosamine--dolichyl-phosphate N-acetylglucosaminephosphotransferase: DPAGT1 (120762464).
Step 2: N-Acetyl-D-glucosaminyldiphosphodolichol => N,N'-Chitobiosyldiphosphodolichol. UDP-N-acetyl-D-glucosamine + N-Acetyl-D-glucosaminyldiphosphodolichol <=> UDP + N,N'-Chitobiosyldiphosphodolichol (R05970, EC 2.4.1.141). Catalysed by beta-1,4-N-acetylglucosaminyltransferase: ALG13 (120761940); beta-1,4-N-acetylglucosaminyltransferase: ALG14 (120756833).
Step 3: N,N'-Chitobiosyldiphosphodolichol => (GlcNAc)2 (Man)1 (PP-Dol)1. GDP-D-mannose + N,N'-Chitobiosyldiphosphodolichol <=> GDP + G00003 (R05972, EC 2.4.1.142). Catalysed by beta-1,4-mannosyltransferase: ALG1 (120759727).
Step 4: (GlcNAc)2 (Man)1 (PP-Dol)1 => (GlcNAc)2 (Man)2 (PP-Dol)1. GDP-D-mannose + G00003 <=> GDP + G00004 (R05973, EC 2.4.1.132). Catalysed by alpha-1,3/alpha-1,6-mannosyltransferase: ALG2 (120754081).
Step 5: (GlcNAc)2 (Man)2 (PP-Dol)1 => (GlcNAc)2 (Man)3 (PP-Dol)1. GDP-D-mannose + G00004 <=> GDP + G00005 (R06238, EC 2.4.1.257). Catalysed by alpha-1,3/alpha-1,6-mannosyltransferase: ALG2.
Step 6: (GlcNAc)2 (Man)3 (PP-Dol)1 => (GlcNAc)2 (Man)4 (PP-Dol)1. G00005 + GDP-D-mannose <=> G10526 + GDP (R06127, EC 2.4.1.131). Catalysed by alpha-1,2-mannosyltransferase: ALG11 (120748591).
Step 7: (GlcNAc)2 (Man)4 (PP-Dol)1 => (GlcNAc)2 (Man)5 (PP-Dol)1. G10526 + GDP-D-mannose <=> G00006 + GDP (R06128, EC 2.4.1.131). Catalysed by alpha-1,2-mannosyltransferase: ALG11.
Step 8: (GlcNAc)2 (Man)5 (PP-Dol)1 => (GlcNAc)2 (Man)6 (PP-Dol)1. Dolichyl phosphate D-mannose + G00006 <=> Dolichyl phosphate + G10595 (R06258, EC 2.4.1.258). Catalysed by alpha-1,3-mannosyltransferase: ALG3 (120757409).
Step 9: (GlcNAc)2 (Man)6 (PP-Dol)1 => (GlcNAc)2 (Man)7 (PP-Dol)1. Dolichyl phosphate D-mannose + G10595 <=> Dolichyl phosphate + G10596 (R06259, EC 2.4.1.259). Catalysed by alpha-1,2-mannosyltransferase: ALG9 (120762571).
Step 10: (GlcNAc)2 (Man)7 (PP-Dol)1 => (GlcNAc)2 (Man)8 (PP-Dol)1. Dolichyl phosphate D-mannose + G10596 <=> Dolichyl phosphate + G10597 (R06260, EC 2.4.1.260). Catalysed by alpha-1,6-mannosyltransferase: ALG12 (120752352).
Step 11: (GlcNAc)2 (Man)8 (PP-Dol)1 => (GlcNAc)2 (Man)9 (PP-Dol)1. Dolichyl phosphate D-mannose + G10597 <=> Dolichyl phosphate + G00007 (R06261, EC 2.4.1.261). Catalysed by alpha-1,2-mannosyltransferase: ALG9.
Step 12: From the substrate of step 1: Dolichyl phosphate => Dolichyl beta-D-glucosyl phosphate. UDP-glucose + Dolichyl phosphate <=> UDP + Dolichyl beta-D-glucosyl phosphate (R01005, EC 2.4.1.117). Catalysed by dolichyl-phosphate beta-glucosyltransferase: ALG5 (120748534).
Step 13: Dolichyl beta-D-glucosyl phosphate + (GlcNAc)2 (Man)9 (PP-Dol)1 => (Glc)1 (GlcNAc)2 (Man)9 (PP-Dol)1. Dolichyl D-glucosyl phosphate + G00007 <=> Dolichyl phosphate + G10598 (R06262, EC 2.4.1.267). Catalysed by alpha-1,3-glucosyltransferase: ALG6 (120756470).
Step 14: (Glc)1 (GlcNAc)2 (Man)9 (PP-Dol)1 => (Glc)2 (GlcNAc)2 (Man)9 (PP-Dol)1. Dolichyl D-glucosyl phosphate + G10598 <=> Dolichyl phosphate + G10599 (R06263, EC 2.4.1.265). Catalysed by alpha-1,3-glucosyltransferase: ALG8 (120749021).
Step 15: (Glc)2 (GlcNAc)2 (Man)9 (PP-Dol)1 => (Glc)3 (GlcNAc)2 (Man)9 (PP-Dol)1. Dolichyl D-glucosyl phosphate + G10599 <=> Dolichyl phosphate + G00008 (R06264, EC 2.4.1.256). Catalysed by alpha-1,2-glucosyltransferase: ALG10 (120751714).

N-glycan biosynthesis, complex type (module M00075, complete in this genome)
Step 1: (GlcNAc)3 (Man)5 (Asn)1 => (GlcNAc)3 (Man)3 (Asn)1. G00013 + 2 H2O <=> G00014 + 2 alpha-D-Mannose (R05984, EC 3.2.1.114). Catalysed by alpha-mannosidase II: MAN2A2 (120758869), MAN2A1 (120765291).
Step 2: (GlcNAc)3 (Man)3 (Asn)1 => (GlcNAc)4 (Man)3 (Asn)1. UDP-N-acetyl-D-glucosamine + G00014 <=> UDP + G00015 (R05985, EC 2.4.1.143). Catalysed by alpha-1,6-mannosyl-glycoprotein beta-1,2-N-acetylglucosaminyltransferase: MGAT2 (120754002).
Step 3: (GlcNAc)4 (Man)3 (Asn)1 => (GlcNAc)5 (Man)3 (Asn)1. UDP-N-acetyl-D-glucosamine + G00015 <=> UDP + G00019 (R05986, EC 2.4.1.144). Catalysed by beta-1,4-mannosyl-glycoprotein beta-1,4-N-acetylglucosaminyltransferase: MGAT3 (120751915).
Step 4: From the product of step 2: (GlcNAc)4 (Man)3 (Asn)1 => (GlcNAc)5 (Man)3 (Asn)1. UDP-N-acetyl-D-glucosamine + G00015 <=> UDP + G00020 (R05987, EC 2.4.1.145). Catalysed by alpha-1,3-mannosylglycoprotein beta-1,4-N-acetylglucosaminyltransferase A/B: MGAT4A (120749435), MGAT4D (120752871), MGAT4B (120759222).
Step 5: (GlcNAc)5 (Man)3 (Asn)1 => (GlcNAc)6 (Man)3 (Asn)1. UDP-N-acetyl-D-glucosamine + G00020 <=> UDP + G00021 (R05991, EC 2.4.1.155). Catalysed by alpha-1,3(6)-mannosylglycoprotein beta-1,6-N-acetyl-glucosaminyltransferase: MGAT5 (120754948); mannosyl alpha-1,6-glycoprotein beta-1,6-N-acetyl-glucosaminyltransferase, isozyme B: MGAT5B (120761043).
Step 6: (GlcNAc)6 (Man)3 (Asn)1 => (GlcNAc)7 (Man)3 (Asn)1. UDP-N-acetyl-D-glucosamine + G00021 <=> UDP + G00022 (R05992, EC 2.4.1.201). Catalysed by alpha-1,3-mannosylglycoprotein beta-1,4-N-acetylglucosaminyltransferase C: MGAT4C (120752394), 120762679.
Step 7: From the product of step 2: (GlcNAc)4 (Man)3 (Asn)1 => Core fucose. GDP-L-fucose + G00015 <=> GDP + Core fucose (R05988, EC 2.4.1.68). Catalysed by glycoprotein 6-alpha-L-fucosyltransferase: FUT8 (120754414).
Step 8: Core fucose => (Gal)2 (GlcNAc)4 (LFuc)1 (Man)3 (Asn)1. 2 UDP-D-galactose + Core fucose <=> 2 UDP + G00017 (R05989, EC 2.4.1.38). Catalysed by beta-1,4-galactosyltransferase 1: B4GALT1 (120765371); beta-1,4-galactosyltransferase 2: B4GALT2 (120756303); beta-1,4-galactosyltransferase 3: B4GALT3 (120748334), 120749551.
Step 9: (Gal)2 (GlcNAc)4 (LFuc)1 (Man)3 (Asn)1 => DS 3. 2 CMP-N-acetylneuraminate + G00017 <=> 2 CMP + DS 3 (R05990, EC 2.4.3.1). Catalysed by beta-galactoside alpha-2,6-sialyltransferase (sialyltransferase 1): ST6GAL1 (120757300).

N-glycan precursor trimming (module M00073, complete in this genome)
Step 1: (Glc)3 (GlcNAc)2 (Man)9 (Asn)1 => (Glc)2 (GlcNAc)2 (Man)9 (Asn)1. H2O + G00009 <=> beta-D-Glucose + G00171 (R05979, EC 3.2.1.106). Catalysed by mannosyl-oligosaccharide glucosidase: MOGS (120752883).
Step 2: (Glc)2 (GlcNAc)2 (Man)9 (Asn)1 => (Glc)1 (GlcNAc)2 (Man)9 (Asn)1. H2O + G00171 <=> D-Glucose + G00010 (R05980, EC 3.2.1.207). Catalysed by mannosyl-oligosaccharide alpha-1,3-glucosidase: GANAB (120747628).
Step 3: (Glc)1 (GlcNAc)2 (Man)9 (Asn)1 => (GlcNAc)2 (Man)9 (Asn)1. H2O + G00010 <=> D-Glucose + G00011 (R05981, EC 3.2.1.207). Catalysed by mannosyl-oligosaccharide alpha-1,3-glucosidase: GANAB.
Step 4: (GlcNAc)2 (Man)9 (Asn)1 => (GlcNAc)2 (Man)8 (Asn)1. H2O + G00011 <=> D-Mannose + G10694 (R06722, EC 3.2.1.209). Catalysed by endoplasmic reticulum Man9GlcNAc2 1,2-alpha-mannosidase: MAN1B1 (120761820).
Step 5: (GlcNAc)2 (Man)8 (Asn)1 => (GlcNAc)2 (Man)5 (Asn)1. G10694 + 3 H2O <=> G00012 + 3 D-Mannose (R12479, EC 3.2.1.113). Catalysed by mannosyl-oligosaccharide alpha-1,2-mannosidase: MAN1A2 (120748749), MAN1A1 (120750813), MAN1C1 (120763085).

Further reactions
- (Glc)3 (GlcNAc)2 (Man)9 (PP-Dol)1 + Protein asparagine => Dolichyl diphosphate + (Glc)3 (GlcNAc)2 (Man)9 (Asn)1. Protein asparagine + G00008 <=> Dolichyl diphosphate + G00009 (R05976, EC 2.4.99.18). Catalysed by dolichyl-diphosphooligosaccharide---protein glycosyltransferase subunit 4: OST4 (120751045); dolichyl-diphosphooligosaccharide---protein glycosyltransferase: STT3B (120751166), STT3A (120762613); dolichyl-diphosphooligosaccharide---protein glycosyltransferase subunit 1 (ribophorin I): RPN1 (120758176); dolichyl-diphosphooligosaccharide---protein glycosyltransferase subunit 2 (ribophorin II): RPN2 (120760037); dolichyl-diphosphooligosaccharide---protein glycosyltransferase subunit DAD1/OST2: DAD1 (120763764); dolichyl-diphosphooligosaccharide---protein glycosyltransferase subunit DDOST/WBP1: DDOST (120762264); dolichyl-diphosphooligosaccharide---protein glycosyltransferase subunit MAGT1/TUSC3: TUSC3 (120752859), MAGT1 (120762147); oligosaccharyltransferase complex subunit OSTC: OSTC (120753505); transmembrane protein 258: TMEM258 (120753805); dolichyl-diphosphooligosaccharide--protein glycosyltransferase subunit KCP2: KRTCAP2 (120764275).
- Dolichol => Dolichyl phosphate. CTP + Dolichol <=> CDP + Dolichyl phosphate (R01018, EC 2.7.1.108). Catalysed by dolichol kinase: DOLK (120761899).
- GDP-mannose + Dolichyl phosphate => Dolichyl phosphate D-mannose. GDP-mannose + Dolichyl phosphate <=> GDP + Dolichyl phosphate D-mannose (R01009, EC 2.4.1.83). Catalysed by dolichol-phosphate mannosyltransferase: DPM1 (120760062); dolichol phosphate-mannose biosynthesis regulatory protein: DPM2 (120761718); dolichol-phosphate mannosyltransferase subunit 3: DPM3 (120764276).
- Dolichyl diphosphate => Dolichyl phosphate. Dolichyl diphosphate + H2O <=> Dolichyl phosphate + Orthophosphate (R01004, EC 3.6.1.43). Catalysed by dolichyldiphosphatase: DOLPP1 (120761608).
- Polyprenol => Dolichol. Dolichol + NADP+ <=> Polyprenol + NADPH + H+ (R12299, EC 1.3.1.94). Catalysed by 3-oxo-5-alpha-steroid 4-dehydrogenase 3 / polyprenol reductase: SRD5A3 (120753061).
- Polyprenol => ditrans,polycis-Polyprenal. Polyprenol + NAD+ <=> ditrans,polycis-Polyprenal + NADH + H+ (R13402, EC 1.1.1.441). Catalysed by polyprenol dehydrogenase [NAD(P)H]: DHRSX (120765590).
- ditrans,polycis-Polyprenal => Dolichal. Dolichal + NADP+ <=> ditrans,polycis-Polyprenal + NADPH + H+ (R13444, EC 1.3.1.94). Catalysed by 3-oxo-5-alpha-steroid 4-dehydrogenase 3 / polyprenol reductase: SRD5A3.
- Dolichal => Dolichol. Dolichol + NADP+ <=> Dolichal + NADPH + H+ (R13403, EC 1.1.1.441). Catalysed by polyprenol dehydrogenase [NAD(P)H]: DHRSX.

Interactions and regulation (reference wiring, genes placed by orthology)
- MAN1B1 is linked to MAN1A2/MAN1A1/MAN1C1 (relation type not given).

Other genes on the map
- ST6GAL2 (120749240): beta-galactoside alpha-2,6-sialyltransferase (sialyltransferase 2) [K00779; EC 2.4.3.1]

Modules complete in this genome
- N-glycan precursor biosynthesis (M00055)
- N-glycosylation by oligosaccharyltransferase (M00072)
- N-glycan precursor trimming (M00073)
- N-glycan biosynthesis, complex type (M00075)
